Cell cycle organisation > organellar DNA replication > DNA gyrase complex > subunit B
Avicennia marina, MapMan bin assignment (PLAZA 5.0)

Identifier: 13.5.3.2
Parent bin: Cell cycle organisation > organellar DNA replication > DNA gyrase complex

Genes assigned to this bin (1):
- MSTRG.19800
